Peptidoglycan biosynthesis in Duganella callida

Class: Cell wall biogenesis. Proteins placed by automatic annotation (unreviewed entries).

Member: D-alanine--D-alanine ligase (EC 6.3.2.4). Genes: ddl (E4L98_06190, A0A4Y9SQZ9)
  2 D-alanine + ATP = D-alanyl-D-alanine + ADP + phosphate + H(+) [RHEA:11224]
Member: UDP-N-acetylmuramate dehydrogenase (EC 1.3.1.98). Genes: murB (E4L98_05550, A0A4Y9ST22)
  UDP-N-acetyl-alpha-D-muramate + NADP(+) = UDP-N-acetyl-3-O-(1-carboxyvinyl)-alpha-D-glucosamine + NADPH + H(+) [RHEA:12248]
Member: glutamate racemase (EC 5.1.1.3). Genes: murI (E4L98_04780, A0A4Y9SV25)
  L-glutamate = D-glutamate [RHEA:12813]
Member: UDP-N-acetylmuramoyl-L-alanine--D-glutamate ligase (EC 6.3.2.9). Genes: murD (E4L98_06170, A0A4Y9SRR0)
  UDP-N-acetyl-alpha-D-muramoyl-L-alanine + D-glutamate + ATP = UDP-N-acetyl-alpha-D-muramoyl-L-alanyl-D-glutamate + ADP + phosphate + H(+) [RHEA:16429]
Member: UDP-N-acetylglucosamine 1-carboxyvinyltransferase (EC 2.5.1.7). Genes: murA (E4L98_12795, A0A4Y9SKN2)
  phosphoenolpyruvate + UDP-N-acetyl-alpha-D-glucosamine = UDP-N-acetyl-3-O-(1-carboxyvinyl)-alpha-D-glucosamine + phosphate [RHEA:18681]
Member: UDP-N-acetylmuramate--L-alanine ligase (EC 6.3.2.8). Genes: murC (E4L98_06185, A0A4Y9ST37)
  UDP-N-acetyl-alpha-D-muramate + L-alanine + ATP = UDP-N-acetyl-alpha-D-muramoyl-L-alanine + ADP + phosphate + H(+) [RHEA:23372]
Member: UDP-N-acetylmuramoyl-L-alanyl-D-glutamate--2,6-diaminopimelate ligase (EC 6.3.2.13). Genes: murE (E4L98_09360, A0A4Y9SMC6)
  UDP-N-acetyl-alpha-D-muramoyl-L-alanyl-D-glutamate + meso-2,6-diaminopimelate + ATP = UDP-N-acetyl-alpha-D-muramoyl-L-alanyl-gamma-D-glutamyl-meso-2,6-diaminopimelate + ADP + phosphate + H(+) [RHEA:23676]
Member: peptidoglycan glycosyltransferase (EC 2.4.99.28). Genes: E4L98_26080 (A0A4Y9S2I4), E4L98_23140 (A0A4Y9S5E0), mtgA (E4L98_19750, A0A4Y9S8Y2), pbpC (E4L98_18860, A0A4Y9SCM6), rodA (E4L98_10060, A0A4Y9SHV8), rodA (E4L98_10055, A0A4Y9SIN2), E4L98_09100 (A0A4Y9SJ51), ftsW (E4L98_06175, A0A4Y9SML4)
  [GlcNAc-(1->4)-Mur2Ac(oyl-L-Ala-gamma-D-Glu-L-Lys-D-Ala-D-Ala)](n)-di-trans,octa-cis-undecaprenyl diphosphate + beta-D-GlcNAc-(1->4)-Mur2Ac(oyl-L-Ala-gamma-D-Glu-L-Lys-D-Ala-D-Ala)-di-trans,octa-cis-undecaprenyl diphosphate = [GlcNAc-(1->4)-Mur2Ac(oyl-L-Ala-gamma-D-Glu-L-Lys-D-Ala-D-Ala)](n+1)-di-trans,octa-cis-undecaprenyl diphosphate + di-trans,octa-cis-undecaprenyl diphosphate + H(+) [RHEA:23708]
Member: UDP-N-acetylmuramoyl-tripeptide--D-alanyl-D-alanine ligase (EC 6.3.2.10). Genes: murF (E4L98_09355, A0A4Y9SI45)
  D-alanyl-D-alanine + UDP-N-acetyl-alpha-D-muramoyl-L-alanyl-gamma-D-glutamyl-meso-2,6-diaminopimelate + ATP = UDP-N-acetyl-alpha-D-muramoyl-L-alanyl-gamma-D-glutamyl-meso-2,6-diaminopimeloyl-D-alanyl-D-alanine + ADP + phosphate + H(+) [RHEA:28374]
Member: phospho-N-acetylmuramoyl-pentapeptide-transferase (EC 2.7.8.13). Genes: mraY (E4L98_09350, A0A4Y9SIV6)
  UDP-N-acetyl-alpha-D-muramoyl-L-alanyl-gamma-D-glutamyl-meso-2,6-diaminopimeloyl-D-alanyl-D-alanine + di-trans,octa-cis-undecaprenyl phosphate = di-trans,octa-cis-undecaprenyl diphospho-N-acetyl-alpha-D-muramoyl-L-alanyl-D-glutamyl-meso-2,6-diaminopimeloyl-D-alanyl-D-alanine + UMP [RHEA:28386]
Member: undecaprenyldiphospho-muramoylpentapeptide beta-N-acetylglucosaminyltransferase (EC 2.4.1.227). Genes: murG (E4L98_06180, A0A4Y9SMP7)
  di-trans,octa-cis-undecaprenyl diphospho-N-acetyl-alpha-D-muramoyl-L-alanyl-D-glutamyl-meso-2,6-diaminopimeloyl-D-alanyl-D-alanine + UDP-N-acetyl-alpha-D-glucosamine = di-trans,octa-cis-undecaprenyl diphospho-[N-acetyl-alpha-D-glucosaminyl-(1->4)]-N-acetyl-alpha-D-muramoyl-L-alanyl-D-glutamyl-meso-2,6-diaminopimeloyl-D-alanyl-D-alanine + UDP + H(+) [RHEA:31227]
Other members. Genes: E4L98_21400 (A0A4Y9SBS4), E4L98_15975 (A0A4Y9SC70), murJ (E4L98_11565, A0A4Y9SG87), mrdA (E4L98_10050, A0A4Y9SI22), mrdA (E4L98_10065, A0A4Y9SNW0), ftsI (E4L98_09365, A0A4Y9SP45)
